Organism: Leptotrichia trevisanii. Proteins placed by automatic annotation (unreviewed entries).

Sub-pathway: UDP from UMP (UMPK route)
Step 1 of 1: UMP kinase (EC 2.7.4.22). Genes: pyrH (JMUB3870_1937, A0A510K3N9)
  UMP + ATP = UDP + ADP [RHEA:24400]

Sub-pathway: CTP from UDP
Step 2 of 2: CTP synthase (glutamine hydrolyzing) (EC 6.3.4.2). Genes: pyrG (JMUB3870_0191, A0A510JXH7)
  UTP + L-glutamine + ATP + H2O = CTP + L-glutamate + ADP + phosphate + 2 H(+) [RHEA:26426]
  L-glutamine + H2O = L-glutamate + NH4(+) [RHEA:15889]
  UTP + NH4(+) + ATP = CTP + ADP + phosphate + 2 H(+) [RHEA:16597]

Pathway: CTP biosynthesis via de novo pathway (pyrimidine metabolism) in Leptotrichia trevisanii.
